A KEGG organism pathway
Organism: Micromonas commoda (Eukaryotes > Plants > Green algae > Mamiellophyceae)
Projected from a reference pathway through KEGG orthologs, so not all of it need apply to this organism.

## Reaction sequence 1 (genes listed for only part of it)
1) L-Aspartate => 4-Phospho-L-aspartate. ATP + L-Aspartate <=> ADP + 4-Phospho-L-aspartate (R00480, EC 2.7.2.4). Catalysed by aspartate kinase: MICPUN_77518; bifunctional aspartokinase / homoserine dehydrogenase 1: MICPUN_88465.
2) 4-Phospho-L-aspartate => L-Aspartate 4-semialdehyde. L-Aspartate 4-semialdehyde + Orthophosphate + NADP+ <=> 4-Phospho-L-aspartate + NADPH + H+ (R02291, EC 1.2.1.11). Catalysed by aspartate-semialdehyde dehydrogenase: MICPUN_105259, MICPUN_51542.
3) L-Aspartate 4-semialdehyde <=> L-Homoserine. L-Homoserine + NAD+ <=> L-Aspartate 4-semialdehyde + NADH + H+ (R01773, EC 1.1.1.3). Catalysed by homoserine dehydrogenase: MICPUN_95208; bifunctional aspartokinase / homoserine dehydrogenase 1: MICPUN_88465. Alternatively: L-Homoserine + NADP+ <=> L-Aspartate 4-semialdehyde + NADPH + H+ (R01775, EC 1.1.1.3). Catalysed by homoserine dehydrogenase: MICPUN_95208; bifunctional aspartokinase / homoserine dehydrogenase 1: MICPUN_88465.
4) L-Homoserine <=> O-Succinyl-L-homoserine. Reaction R01777. No gene is listed for this step.
5) O-Succinyl-L-homoserine => L-Cystathionine. O-Succinyl-L-homoserine + L-Cysteine <=> L-Cystathionine + Succinate (R03260, EC 2.5.1.48). Catalysed by cystathionine gamma-synthase: MICPUN_98339.
6) From the product of step 3: L-Homoserine => O-Phospho-L-homoserine. ATP + L-Homoserine <=> ADP + O-Phospho-L-homoserine (R01771, EC 2.7.1.39). Catalysed by homoserine kinase: MICPUN_60458.
7) O-Phospho-L-homoserine => L-Cystathionine. O-Phospho-L-homoserine + L-Cysteine <=> L-Cystathionine + Orthophosphate (R13363, EC 2.5.1.160). Catalysed by plant cystathionine gamma-synthase: MICPUN_98339.
8) L-Cystathionine => L-Homocysteine. L-Cystathionine + H2O <=> L-Homocysteine + Ammonia + Pyruvate (R01286, EC 4.4.1.13). Catalysed by cysteine-S-conjugate beta-lyase: MICPUN_96733.
9) L-Homocysteine => L-Methionine. 5-Methyltetrahydrofolate + L-Homocysteine <=> Tetrahydrofolate + L-Methionine (R00946, EC 2.1.1.13). Catalysed by 5-methyltetrahydrofolate--homocysteine methyltransferase: MICPUN_105867.

## Reaction sequence 2
1) L-Serine <=> O-Acetyl-L-serine. L-Serine + Acetyl-CoA <=> O-Acetyl-L-serine + CoA (R00586, EC 2.3.1.30). Catalysed by serine O-acetyltransferase: MICPUN_63208, MICPUN_76256, MICPUN_96480.
2) O-Acetyl-L-serine + Hydrogen sulfide => L-Cysteine. O-Acetyl-L-serine + Hydrogen sulfide <=> L-Cysteine + Acetate (R00897, EC 2.5.1.47). Catalysed by cysteine synthase: MICPUN_105187, MICPUN_96933; O-acetylhomoserine/O-acetylserine sulfhydrylase: MICPUN_64649.

## Reaction sequence 3 (genes listed for only part of it)
1) L-Methionine => S-Adenosyl-L-methionine. Orthophosphate + Diphosphate + S-Adenosyl-L-methionine <=> ATP + L-Methionine + H2O (R00177, EC 2.5.1.6). Catalysed by S-adenosylmethionine synthetase: MICPUN_109618.
2) S-Adenosyl-L-methionine => S-Adenosyl-L-homocysteine. S-Adenosyl-L-methionine + DNA cytosine <=> S-Adenosyl-L-homocysteine + 5-Methylcytosine in DNA (R04858, EC 2.1.1.37). Catalysed by DNA (cytosine-5)-methyltransferase 1: MICPUN_55779.
3) S-Adenosyl-L-homocysteine => L-Homocysteine. S-Adenosyl-L-homocysteine + H2O <=> Adenosine + L-Homocysteine (R00192, EC 3.13.2.1). Catalysed by adenosylhomocysteinase: MICPUN_64117.
4) L-Serine + L-Homocysteine => L-Cystathionine. Reaction R01290. No gene is listed for this step.

## Further reactions
- S-Adenosylmethioninamine => 5'-Methylthioadenosine. S-Adenosylmethioninamine + Putrescine <=> 5'-Methylthioadenosine + Spermidine (R01920, EC 2.5.1.16). Catalysed by spermidine synthase: MICPUN_106331.
- 5'-Methylthioadenosine => 5-Methylthio-D-ribose. 5'-Methylthioadenosine + H2O <=> Adenine + 5-Methylthio-D-ribose (R01401, EC 3.2.2.16). Catalysed by 5'-methylthioadenosine nucleosidase: MICPUN_59971.
- 5-Methylthio-D-ribose => S-Methyl-5-thio-D-ribose 1-phosphate. ATP + 5-Methylthio-D-ribose <=> ADP + S-Methyl-5-thio-D-ribose 1-phosphate (R04143, EC 2.7.1.100). Catalysed by 5-methylthioribose kinase: MICPUN_54121.
- 4-Methylthio-2-oxobutanoic acid => L-Methionine. 4-Methylthio-2-oxobutanoic acid + L-Glutamate <=> L-Methionine + 2-Oxoglutarate (R07396, EC 2.6.1.5). Catalysed by tyrosine aminotransferase: TAT (MICPUN_113229).
- O-Acetyl-L-homoserine => L-Homocysteine. O-Acetyl-L-homoserine + Thiosulfate + Thioredoxin + H+ <=> L-Homocysteine + Sulfite + Thioredoxin disulfide + Acetate (R02026). Catalysed by cystathionine gamma-synthase: MICPUN_98339.
- O-Acetyl-L-homoserine => L-Cystathionine. O-Acetyl-L-homoserine + L-Cysteine <=> L-Cystathionine + Acetate (R03217, EC 2.5.1.48). Catalysed by cystathionine gamma-synthase: MICPUN_98339.
- O-Succinyl-L-homoserine => 2-Oxobutanoate. O-Succinyl-L-homoserine + H2O <=> 2-Oxobutanoate + Succinate + Ammonia (R00999, EC 2.5.1.48). Catalysed by cystathionine gamma-synthase: MICPUN_98339.
- 2-Oxobutanoate <=> (S)-2-Aminobutanoate. (S)-2-Aminobutanoate + 2-Oxoglutarate <=> 2-Oxobutanoate + L-Glutamate (R10991, EC 2.6.1.42). Catalysed by branched-chain amino acid aminotransferase: MICPUN_106230.
- (S)-2-Aminobutanoate => gamma-L-Glutamyl-L-2-aminobutyrate. ATP + L-Glutamate + (S)-2-Aminobutanoate <=> ADP + Orthophosphate + gamma-L-Glutamyl-L-2-aminobutyrate (R10993, EC 6.3.2.2). Catalysed by glutamate---cysteine ligase: MICPUN_84113.
- gamma-L-Glutamyl-L-2-aminobutyrate => Ophthalmate. ATP + gamma-L-Glutamyl-L-2-aminobutyrate + Glycine <=> ADP + Orthophosphate + Ophthalmate (R10994, EC 6.3.2.3). Catalysed by glutathione synthase: MICPUN_108131.
- O-Succinyl-L-homoserine => L-Homocysteine. O-Succinyl-L-homoserine + Hydrogen sulfide <=> L-Homocysteine + Succinate (R01288, EC 2.5.1.48). Catalysed by cystathionine gamma-synthase: MICPUN_98339.
- L-Cysteine <=> Pyruvate. L-Cysteine + H2O <=> Hydrogen sulfide + Pyruvate + Ammonia (R00782, EC 4.4.1.13, 4.4.1.28). Catalysed by cysteine-S-conjugate beta-lyase: MICPUN_96733; L-cysteine desulfhydrase: LOLT (MICPUN_113236).
- 3-Sulfino-L-alanine => 3-Sulfinylpyruvate. 3-Sulfino-L-alanine + 2-Oxoglutarate <=> 3-Sulfinylpyruvate + L-Glutamate (R02619, EC 2.6.1.1). Catalysed by aspartate aminotransferase, chloroplastic: ASP1 (MICPUN_99771).
- Mercaptopyruvate => Pyruvate. Mercaptopyruvate + Thioredoxin <=> Hydrogen sulfide + Pyruvate + Thioredoxin disulfide (R03105, EC 2.8.1.2). Catalysed by thiosulfate/3-mercaptopyruvate sulfurtransferase: MICPUN_70956.
- L-Cysteine <=> Mercaptopyruvate. L-Cysteine + 2-Oxoglutarate <=> Mercaptopyruvate + Glutamate (R00896, EC 2.6.1.1). Catalysed by aspartate aminotransferase, chloroplastic: ASP1.
- L-Cysteate <=> 3-Sulfopyruvate. L-Cysteate + 2-Oxoglutarate <=> 3-Sulfopyruvate + L-Glutamate (R02433, EC 2.6.1.1). Catalysed by aspartate aminotransferase, chloroplastic: ASP1.
- D-Cysteine => Pyruvate. D-Cysteine + H2O <=> Hydrogen sulfide + Ammonia + Pyruvate (R01874, EC 4.4.1.15). Catalysed by D-cysteine desulfhydrase: MICPUN_98066.
- L-Cystine => Thiocysteine. L-Cystine + H2O <=> Pyruvate + Ammonia + Thiocysteine (R02408, EC 4.4.1.13). Catalysed by cysteine-S-conjugate beta-lyase: MICPUN_96733.
- L-Serine => Dehydroalanine. L-Serine <=> Dehydroalanine + H2O (R00590, EC 4.3.1.17). Catalysed by L-serine/L-threonine ammonia-lyase: MICPUN_82074.
- O-Phospho-L-serine <=> 3-Phosphonooxypyruvate. O-Phospho-L-serine + 2-Oxoglutarate <=> 3-Phosphonooxypyruvate + L-Glutamate (R04173, EC 2.6.1.52). Catalysed by phosphoserine aminotransferase: MICPUN_93571, MICPUN_95387.
- 3-Phosphonooxypyruvate <=> 3-Phospho-D-glycerate. 3-Phospho-D-glycerate + NAD+ <=> 3-Phosphonooxypyruvate + NADH + H+ (R01513, EC 1.1.1.95). Catalysed by D-3-phosphoglycerate dehydrogenase / 2-oxoglutarate reductase: MICPUN_55222.
- O-Phospho-L-serine => L-Cysteine. O-Phospho-L-serine + Hydrogen sulfide <=> L-Cysteine + Orthophosphate (R07274, EC 2.5.1.47). Catalysed by cysteine synthase: MICPUN_105187, MICPUN_96933.
- (2R)-3-Sulfolactate <=> 3-Sulfopyruvate. (2R)-3-Sulfolactate + NAD+ <=> 3-Sulfopyruvate + NADH + H+ (R07136, EC 1.1.1.37). Catalysed by malate dehydrogenase: MICPUN_99233; malate dehydrogenase: MICPUN_94075, MICPUN_96518, MICPUN_97181.

## Compounds on the reference map, across all species
S-Adenosyl-L-methionine; S-Adenosyl-L-homocysteine; Pyruvate; L-Alanine; L-Aspartate; Glutathione; Sulfate; L-Serine; L-Methionine; Sulfite; L-Cysteine; 2-Oxobutanoate; L-Homocysteine; 5'-Methylthioadenosine; 3-Phospho-D-glycerate; L-Homoserine; Hydrogen sulfide; Methanethiol; L-Aspartate 4-semialdehyde; L-Cystine; L-Cysteate; 3-Sulfino-L-alanine; D-Cysteine; Mercaptopyruvate; O-Acetyl-L-serine; O-Phospho-L-serine; O-Acetyl-L-homoserine; O-Succinyl-L-homoserine; S-Adenosylmethioninamine; 4-Methylthio-2-oxobutanoic acid; 1-Aminocyclopropane-1-carboxylate; L-Homocystine; Thiocysteine; Dehydroalanine; L-Cystathionine; (S)-2-Aminobutanoate; L-Methionine S-oxide; 4-Phospho-L-aspartate; 5-Methylthio-D-ribose; N-Formylmethionine; 3-Phosphonooxypyruvate; S-Inosyl-L-homocysteine; S-Ribosyl-L-homocysteine; S-Methyl-5-thio-D-ribose 1-phosphate; S-Methyl-5-thio-D-ribulose 1-phosphate; Nicotianamine; Aminoacyl-L-methionine; S-Glutathionyl-L-cysteine; 3-Sulfinylpyruvate; 3-Sulfopyruvate; 3-Mercaptolactate; S-Sulfo-L-cysteine; Ethylene; 3-(Methylthio)propanoate; Sulfur dioxide; 1-Deoxy-D-xylulose 5-phosphate; HSO3-; (S)-3-Sulfolactate; (2R)-3-Sulfolactate; 1,2-Dihydroxy-5-(methylthio)pent-1-en-3-one; 2,3-Diketo-5-methylthiopentyl-1-phosphate; 2-Hydroxy-3-keto-5-methylthiopentenyl-1-phosphate; N-Acyl-L-homoserine lactone; 5'-S-Methyl-5'-thioinosine; gamma-L-Glutamyl-L-2-aminobutyrate; Ophthalmate; S-Methyl-1-thio-D-xylulose 5-phosphate

This pathway is Cysteine and methionine metabolism - Micromonas commoda.
KEGG pathway mis00270
Class: Metabolism > Amino acid metabolism

Cysteine and methionine are sulfur-containing amino acids. Cysteine is synthesized from serine through different pathways in different organism groups. In bacteria and plants, cysteine is converted from serine (via acetylserine) by transfer of hydrogen sulfide. In animals, methionine-derived homocysteine is used as sulfur source and its condensation product with serine (cystathionine) is converted to cysteine. Cysteine is metabolized to pyruvate in multiple routes. Methionine is an essential amino acid, which animals cannot synthesize. In bacteria and plants, methionine is synthesized from aspartate. S-Adenosylmethionine (SAM), synthesized from methionine and ATP, is a methyl group donor in many important transfer reactions including DNA methylation for regulation of gene expression. SAM may also be used to regenerate methionine in the methionine salvage pathway.

## Modules complete in this genome
- Cysteine biosynthesis, serine => cysteine (M00021)
- Methionine biosynthesis, aspartate => homoserine => methionine (M00017)

## Related pathways
- Glycolysis / Gluconeogenesis; Alanine, aspartate and glutamate metabolism; Glycine, serine and threonine metabolism; Valine, leucine and isoleucine biosynthesis; Taurine and hypotaurine metabolism; Glutathione metabolism; Pyruvate metabolism; Propanoate metabolism; Pantothenate and CoA biosynthesis; Terpenoid backbone biosynthesis; Sulfur metabolism
